One subsystem of Path2Models BMID000000140301, a genome-scale metabolic model of Borrelia recurrentis (strain A1): 4 reactions and 5 genes.
The model assigns no subsystems; reactions are grouped by the KEGG pathway of their KEGG reaction, so a group may be only a fragment of its pathway. Arrows are two-way because the pipeline did not curate directions.

- CO(2) + D-ribulose 5-phosphate(2-) + NADPH <=> 6-phosphonatooxy-D-gluconate + NADP(+) in the intracellular. 6-phospho-D-gluconate:NADP+ 2-oxidoreductase (decarboxylating) (EC 1.1.1.-, 1.1.1.44), encoded by BRE_566 or MetaCyc_GJIA_566_MONOMER. KEGG R01528.
- H(+) + 6-O-phosphono-D-glucono-1,5-lactone + NADPH <=> NADP(+) + beta-D-glucose 6-phosphate(2-) in the intracellular. D-glucose-6-phosphate:NADP+ 1-oxidoreductase (EC 1.1.1.49), encoded by BRE_643 or MetaCyc_GJIA_643_MONOMER. KEGG R00835, R02736.
- H2O + L-cysteinylglycine <=> glycine + L-cysteine zwitterion in the intracellular. L-cysteinylglycine dipeptidase (EC 3.4.11.1, 3.4.11.2, 3.4.11.23, 3.4.13.-, 3.4.13.18, 3.4.13.3), encoded by BRE_611. KEGG R00899.
- H2O + R-S-Cysteinylglycine <=> S-alkyl-L-cysteine + glycine in the intracellular. R04951 (EC 3.4.11.1, 3.4.11.2, 3.4.11.23, 3.4.13.-), encoded by BRE_611. KEGG R04951.

Subsystem: Glutathione metabolism